Citrate cycle (TCA cycle) - Microbacterium hominis
KEGG pathway mhos00020
Organism: Microbacterium hominis (Prokaryotes > Bacteria > Actinomycetota > Microbacterium)
Derived from the reference map by orthology, which does not show that the pathway is active here.
Only part of this genome's gene assignments is listed here.
Class: Metabolism > Carbohydrate metabolism

Citrate cycle, second carbon oxidation, 2-oxoglutarate => oxaloacetate (module M00011, complete in this genome)
1. 2-Oxoglutarate + Enzyme N6-(lipoyl)lysine => [Dihydrolipoyllysine-residue succinyltransferase] S-succinyldihydrolipoyllysine. 2-Oxoglutarate + Thiamin diphosphate <=> 3-Carboxy-1-hydroxypropyl-ThPP + CO2 (R00621, EC 1.2.4.2). Catalysed by multifunctional 2-oxoglutarate metabolism enzyme: kgd (CXR34_13540). Then: 3-Carboxy-1-hydroxypropyl-ThPP + Enzyme N6-(lipoyl)lysine <=> [Dihydrolipoyllysine-residue succinyltransferase] S-succinyldihydrolipoyllysine + Thiamin diphosphate (R03316, EC 1.2.4.2). Catalysed by multifunctional 2-oxoglutarate metabolism enzyme: kgd. Alternatively: 2-Oxoglutarate + Enzyme N6-(lipoyl)lysine <=> [Dihydrolipoyllysine-residue succinyltransferase] S-succinyldihydrolipoyllysine + CO2 (R01700, EC 1.2.4.2). Catalysed by multifunctional 2-oxoglutarate metabolism enzyme: kgd.
2. [Dihydrolipoyllysine-residue succinyltransferase] S-succinyldihydrolipoyllysine <=> Succinyl-CoA + Enzyme N6-(dihydrolipoyl)lysine. Succinyl-CoA + Enzyme N6-(dihydrolipoyl)lysine <=> CoA + [Dihydrolipoyllysine-residue succinyltransferase] S-succinyldihydrolipoyllysine (R02570, EC 2.3.1.61). Catalysed by multifunctional 2-oxoglutarate metabolism enzyme: kgd.
3. Enzyme N6-(dihydrolipoyl)lysine <=> Enzyme N6-(lipoyl)lysine. Enzyme N6-(dihydrolipoyl)lysine + NAD+ <=> Enzyme N6-(lipoyl)lysine + NADH + H+ (R07618, EC 1.8.1.4). Catalysed by dihydrolipoyl dehydrogenase: lpdA (CXR34_10440), lpdA (CXR34_11890).
4. Succinyl-CoA <=> Succinate. ATP + Succinate + CoA <=> ADP + Orthophosphate + Succinyl-CoA (R00405, EC 6.2.1.5). Catalysed by succinyl-CoA synthetase alpha subunit: CXR34_14600.
5. Succinate <=> Fumarate. Quinone + Succinate <=> Hydroquinone + Fumarate (R02164, EC 1.3.5.1). Catalysed by succinate dehydrogenase cytochrome b subunit: sdhC (CXR34_14045).
6. Fumarate <=> (S)-Malate. (S)-Malate <=> Fumarate + H2O (R01082, EC 4.2.1.2). Catalysed by fumarate hydratase, class II: aspA (CXR34_07135).
7. (S)-Malate => Oxaloacetate. Reaction R00342 or R00361.

Pyruvate oxidation, pyruvate => acetyl-CoA (module M00307, complete in this genome)
1. Pyruvate + Thiamin diphosphate => 2-(alpha-Hydroxyethyl)thiamine diphosphate. Pyruvate + Thiamin diphosphate <=> 2-(alpha-Hydroxyethyl)thiamine diphosphate + CO2 (R00014, EC 1.2.4.1). Catalysed by pyruvate dehydrogenase E1 component: aceE (CXR34_10265).
2. 2-(alpha-Hydroxyethyl)thiamine diphosphate + Enzyme N6-(lipoyl)lysine <=> [Dihydrolipoyllysine-residue acetyltransferase] S-acetyldihydrolipoyllysine + Thiamin diphosphate (R03270, EC 1.2.4.1). Catalysed by pyruvate dehydrogenase E1 component: aceE.
3. [Dihydrolipoyllysine-residue acetyltransferase] S-acetyldihydrolipoyllysine <=> Acetyl-CoA + Enzyme N6-(dihydrolipoyl)lysine. Acetyl-CoA + Enzyme N6-(dihydrolipoyl)lysine <=> CoA + [Dihydrolipoyllysine-residue acetyltransferase] S-acetyldihydrolipoyllysine (R02569, EC 2.3.1.12). Catalysed by pyruvate dehydrogenase E2 component (dihydrolipoyllysine-residue acetyltransferase): sucB (CXR34_10435).
- Alternative to steps 1-3: Pyruvate => Acetyl-CoA. Pyruvate + CoA + NAD+ <=> Acetyl-CoA + CO2 + NADH + H+ (R00209, EC 1.2.1.104). Catalysed by pyruvate dehydrogenase E1 component: aceE; dihydrolipoyl dehydrogenase: lpdA; pyruvate dehydrogenase E2 component (dihydrolipoyllysine-residue acetyltransferase): sucB.
4. Enzyme N6-(dihydrolipoyl)lysine <=> Enzyme N6-(lipoyl)lysine. Reaction R07618 (lpdA), as in step 3 of module M00011.

Citrate cycle, first carbon oxidation, oxaloacetate => 2-oxoglutarate (module M00010, complete in this genome)
1. Oxaloacetate + Acetyl-CoA <=> Citrate. Reaction R00351.
2. Citrate <=> Isocitrate. Citrate <=> cis-Aconitate + H2O (R01325, EC 4.2.1.3). Catalysed by aconitate hydratase A / 2-methylisocitrate dehydratase: acnA (CXR34_10530). Then: Isocitrate <=> cis-Aconitate + H2O (R01900, EC 4.2.1.3). Catalysed by aconitate hydratase A / 2-methylisocitrate dehydratase: acnA. Alternatively: Citrate <=> Isocitrate (R01324, EC 4.2.1.3). Catalysed by aconitate hydratase A / 2-methylisocitrate dehydratase: acnA.
3. Isocitrate => 2-Oxoglutarate. Reaction R01899 then R00268 or R00267 or R00709.

Further reactions
- Oxaloacetate => Phosphoenolpyruvate. GTP + Oxaloacetate <=> GDP + Phosphoenolpyruvate + CO2 (R00431, EC 4.1.1.32). Catalysed by phosphoenolpyruvate carboxykinase (GTP): CXR34_14200.
- Oxaloacetate => Phosphoenolpyruvate. ITP + Oxaloacetate <=> IDP + Phosphoenolpyruvate + CO2 (R00726, EC 4.1.1.32). Catalysed by phosphoenolpyruvate carboxykinase (GTP): CXR34_14200.

Modules complete in this genome
- Citrate cycle, first carbon oxidation, oxaloacetate => 2-oxoglutarate (M00010)
- Citrate cycle, second carbon oxidation, 2-oxoglutarate => oxaloacetate (M00011)
- Gluconeogenesis, oxaloacetate => fructose-6P (M00003)
- Pyruvate oxidation, pyruvate => acetyl-CoA (M00307)
- Methylcitrate cycle (M00982)
